Chorismate biosynthesis in Blastococcus colisei

Class: Metabolic intermediate biosynthesis. Proteins placed by automatic annotation (unreviewed entries).

Sub-pathway: chorismate from D-erythrose 4-phosphate and phosphoenolpyruvate
Step 1 of 7: 3-deoxy-7-phosphoheptulonate synthase (EC 2.5.1.54). Genes: FHU33_1911 (A0A543PEN0), FHU33_2916 (A0A543PHD3)
  D-erythrose 4-phosphate + phosphoenolpyruvate + H2O = 7-phospho-2-dehydro-3-deoxy-D-arabino-heptonate + phosphate [RHEA:14717]
Step 2 of 7: 3-dehydroquinate synthase (EC 4.2.3.4). Genes: aroB (FHU33_2721, A0A543PGT2)
  7-phospho-2-dehydro-3-deoxy-D-arabino-heptonate = 3-dehydroquinate + phosphate [RHEA:21968]
Step 3 of 7: 3-dehydroquinate dehydratase (EC 4.2.1.10). Genes: aroQ (FHU33_2720, A0A543PGS6)
  3-dehydroquinate = 3-dehydroshikimate + H2O [RHEA:21096]
Step 5 of 7: shikimate kinase (EC 2.7.1.71). Genes: aroK (FHU33_2722, A0A543PGV7)
  shikimate + ATP = 3-phosphoshikimate + ADP + H(+) [RHEA:13121]
Step 6 of 7: 3-phosphoshikimate 1-carboxyvinyltransferase (EC 2.5.1.19). Genes: aroA (FHU33_1011, A0A543PC29)
  3-phosphoshikimate + phosphoenolpyruvate = 5-O-(1-carboxyvinyl)-3-phosphoshikimate + phosphate [RHEA:21256]
Step 7 of 7: chorismate synthase (EC 4.2.3.5). Genes: aroC (FHU33_2723, A0A543PGT9)
  5-O-(1-carboxyvinyl)-3-phosphoshikimate = chorismate + phosphate [RHEA:21020]
